Organism: Synechococcus sp. PCC 11901
Source: CyanoCyc_PCC11901 (gene list; steps from MetaCyc) (computationally predicted pathway/genome database)

Reactions in order:
1. β-nicotinate D-ribonucleotide + adenine => nicotinate + adenine ribotide phosphate + H+ (EC 2.4.2.21)
2. adenosylcobinamide-GDP + adenine ribotide phosphate => Coα-[α-(adenin-9-yl)]-Coβ-adenosylcobamide 5'-phosphate + GMP + H+ (EC 2.7.8.26)
3. Coα-[α-(adenin-9-yl)]-Coβ-adenosylcobamide 5'-phosphate + H2O => Coα-[α-(adenin-7-yl)]-Coβ-adenosylcobamide + phosphate (EC 3.1.3.73)

Genes (1): FEK30_RS03575

The pathway described above is: adeninyl adenosylcobamide biosynthesis from adenosylcobinamide-GDP

Identifier: PWY-7964
Synonyms: Coα-[a-(adenin-9-yl)]-Coβ-adenosylcobamide biosynthesis from adenosylcobinamide-GDP; pseudo-adenosyl cobamide biosynthesis from adenosylcobinamide-GDP
Pathway class: Adenosylcobamide Biosynthesis
Linked pathways: adenine -> adenosine nucleotides degradation III; adenosylcobinamide-GDP -> adenosylcobinamide-GDP biosynthesis from cobyrinate a,c-diamide
Expected taxonomic range: Archaea; Bacteria
